Isoprenoid biosynthesis in Sulfobacillus acidophilus TPY

Genome GCA_000219855.1 (Clostridia); 11 of 18 orthologous groups present.

- GlpA, Glycerol-3-phosphate dehydrogenase (COG0578; EC 1.1.5.3): TPY_2960 (AEJ41118.1, 490 aa)
  a quinone + sn-glycerol 3-phosphate = dihydroxyacetone phosphate + a quinol
- DAK1, Dihydroxyacetone kinase (COG2376; EC 2.7.1.29;EC 2.7.1.121): TPY_2952 (AEJ41110.1, 208 aa), TPY_2953 (AEJ41111.1, 337 aa)
  dihydroxyacetone + ATP = dihydroxyacetone phosphate + ADP + H(+); dihydroxyacetone + phosphoenolpyruvate = dihydroxyacetone phosphate + pyruvate
- HMG1, Hydroxymethylglutaryl-CoA reductase (COG1257; EC 1.1.1.34): TPY_0167 (AEJ38382.1, 430 aa)
  (R)-mevalonate + 2 NADP(+) + CoA = (3S)-3-hydroxy-3-methylglutaryl-CoA + 2 NADPH + 2 H(+)
- Idi, Isopentenyldiphosphate isomerase (COG1443; EC 5.3.3.2): TPY_0296 (AEJ38498.1, 205 aa)
  isopentenyl diphosphate = dimethylallyl diphosphate
- Dxr, 1-deoxy-D-xylulose 5-phosphate reductoisomerase (COG0743; EC 1.1.1.267): TPY_1711 (AEJ39892.1, 406 aa)
  2-C-methyl-D-erythritol 4-phosphate + NADP(+) = 1-deoxy-D-xylulose 5-phosphate + NADPH + H(+)
- IspA, Geranylgeranyl pyrophosphate synthase (COG0142; EC 2.5.1.10): TPY_0871 (AEJ39061.1, 306 aa), TPY_3290 (AEJ41442.1, 292 aa)
  isopentenyl diphosphate + (2E)-geranyl diphosphate = (2E,6E)-farnesyl diphosphate + diphosphate
- IspD, 2-C-methyl-D-erythritol 4-phosphate cytidylyltransferase (COG1211; EC 2.7.7.60): TPY_0282 (AEJ38484.1, 221 aa)
  2-C-methyl-D-erythritol 4-phosphate + CTP + H(+) = 4-CDP-2-C-methyl-D-erythritol + diphosphate
- IspE, 4-diphosphocytidyl-2-C-methyl-D-erythritol 2-phosphate synthase (COG1947; EC 2.7.1.148): TPY_0185 (AEJ38400.1, 287 aa)
  4-CDP-2-C-methyl-D-erythritol + ATP = 4-CDP-2-C-methyl-D-erythritol 2-phosphate + ADP + H(+)
- IspF, 2-C-methyl-D-erythritol 2,4-cyclodiphosphate synthase (COG0245; EC 4.6.1.12): TPY_0283 (AEJ38485.1, 158 aa)
  4-CDP-2-C-methyl-D-erythritol 2-phosphate = 2-C-methyl-D-erythritol 2,4-cyclic diphosphate + CMP
- IspG, 4-hydroxy-3-methylbut-2-enyl diphosphate synthase IspG/GcpE (COG0821; EC 1.17.7.1;EC 1.17.7.3): TPY_1709 (AEJ39890.1, 360 aa)
  (2E)-4-hydroxy-3-methylbut-2-enyl diphosphate + 2 oxidized [2Fe-2S]-[ferredoxin] + H2O = 2-C-methyl-D-erythritol 2,4-cyclic diphosphate + 2 reduced [2Fe-2S]-[ferredoxin] + H(+); (2E)-4-hydroxy-3-methylbut-2-enyl diphosphate + oxidized [flavodoxin] + H2O + 2 H(+) = 2-C-methyl-D-erythritol 2,4-cyclic diphosphate + reduced [flavodoxin]
- IspH, 4-Hydroxy-3-methylbut-2-enyl diphosphate reductase IspH (COG0761; EC 1.17.7.4): TPY_0842 (AEJ39032.1, 321 aa), TPY_3657 (AEJ41809.1, 146 aa)
  (1) isopentenyl diphosphate + 2 oxidized [2Fe-2S]-[ferredoxin] + H2O = (2E)-4-hydroxy-3-methylbut-2-enyl diphosphate + 2 reduced [2Fe-2S]-[ferredoxin] + 2 H(+). (2) dimethylallyl diphosphate + 2 oxidized [2Fe-2S]-[ferredoxin] + H2O = (2E)-4-hydroxy-3-methylbut-2-enyl diphosphate + 2 reduced [2Fe-2S]-[ferredoxin] + 2 H(+)
Not found in this genome: GpsA (COG0240), GldA (COG0371), PksG (COG3425), ERG12 (COG1577), ERG8 (COG3890), MVD1 (COG3407), LldD (COG1304)
